MapMan bin: Nucleotide metabolism > deoxynucleotides > catabolism
Species: Spirodela polyrhiza
Database: MapMan bin assignment (PLAZA 5.0)
Identifier: 6.3.3
Parent bin: Nucleotide metabolism > deoxynucleotides
Child terms with annotated genes: Nucleotide metabolism > deoxynucleotides > catabolism > dCMP deaminase (1); Nucleotide metabolism > deoxynucleotides > catabolism > deoxyuridine triphosphatase (DUT) (1); Nucleotide metabolism > deoxynucleotides > catabolism > deoxyguanidine triphosphatase (VEN4) (2)

Nucleotide metabolism > deoxynucleotides > catabolism > dCMP deaminase (1):
- Spipo4G0053600

Nucleotide metabolism > deoxynucleotides > catabolism > deoxyuridine triphosphatase (DUT) (1):
- Spipo2G0103500

Nucleotide metabolism > deoxynucleotides > catabolism > deoxyguanidine triphosphatase (VEN4) (2):
Spipo6G0066000 Spipo19G0018900
